Biosynthesis of vancomycin group antibiotics - Rhodococcus pseudokoreensis
KEGG pathway rpsk01055
Organism: Rhodococcus pseudokoreensis (Prokaryotes > Bacteria > Actinomycetota > Rhodococcus)
Genes are placed on KEGG's reference pathway by orthology. The organism may not use every step.
Class: Metabolism > Metabolism of terpenoids and polyketides

Reactions
  dTDP-glucose => dTDP-4-oxo-6-deoxy-D-glucose. dTDP-glucose <=> dTDP-4-oxo-6-deoxy-D-glucose + H2O (R06513, EC 4.2.1.46). Catalysed by dTDP-glucose 4,6-dehydratase: rfbB (JWS13_22570).
  (S)-4-Hydroxymandelate => 4-Hydroxyphenylglyoxylate. (S)-4-Hydroxymandelate + Oxygen <=> 4-Hydroxyphenylglyoxylate + Hydrogen peroxide (R06633, EC 1.1.3.46). Catalysed by 4-hydroxymandelate oxidase: JWS13_19495.
